Glycolysis in Barnesiella viscericola DSM 18177

Class: Carbohydrate degradation. Proteins placed by automatic annotation (unreviewed entries).

Sub-pathway: D-glyceraldehyde 3-phosphate and glycerone phosphate from D-glucose
Step 2 of 4: glucose-6-phosphate isomerase (EC 5.3.1.9). Genes: pgi (BARVI_05570, W0ETA0)
  alpha-D-glucose 6-phosphate = beta-D-fructose 6-phosphate [RHEA:11816]
Step 3 of 4: diphosphate--fructose-6-phosphate 1-phosphotransferase (EC 2.7.1.90). Genes: pfp (BARVI_05695, W0ENK9)
  beta-D-fructose 6-phosphate + diphosphate = beta-D-fructose 1,6-bisphosphate + phosphate + H(+) [RHEA:13613]
Step 3 of 4: 6-phosphofructokinase (EC 2.7.1.11). Genes: pfkA (BARVI_05830, W0ENM0)
  beta-D-fructose 6-phosphate + ATP = beta-D-fructose 1,6-bisphosphate + ADP + H(+) [RHEA:16109]

Sub-pathway: D-glyceraldehyde 3-phosphate from glycerone phosphate
Step 1 of 1: triose-phosphate isomerase (EC 5.3.1.1). Genes: tpiA (BARVI_03345, W0EMC7)
  D-glyceraldehyde 3-phosphate = dihydroxyacetone phosphate [RHEA:18585]

Sub-pathway: pyruvate from D-glyceraldehyde 3-phosphate
Step 2 of 5: phosphoglycerate kinase (EC 2.7.2.3). Genes: pgk (BARVI_01915, W0EM07)
  (2R)-3-phosphoglycerate + ATP = (2R)-3-phospho-glyceroyl phosphate + ADP [RHEA:14801]
Step 3 of 5: phosphoglycerate mutase (2,3-diphosphoglycerate-dependent) (EC 5.4.2.11); phosphoglycerate mutase (2,3-diphosphoglycerate-independent) (EC 5.4.2.12). Genes: gpmI (BARVI_09625, W0EUS7)
  (2R)-2-phosphoglycerate = (2R)-3-phosphoglycerate [RHEA:15901]
Step 4 of 5: phosphopyruvate hydratase (EC 4.2.1.11). Genes: eno (BARVI_08410, W0EUB2)
  (2R)-2-phosphoglycerate = phosphoenolpyruvate + H2O [RHEA:10164]
Step 5 of 5: pyruvate kinase (EC 2.7.1.40). Genes: BARVI_07180 (W0EP88)
  pyruvate + ATP = phosphoenolpyruvate + ADP + H(+) [RHEA:18157]
